Organism: Rickettsia rickettsii str. Iowa. Proteins placed by automatic annotation (unreviewed entries).

Sub-pathway: lipid IV(A) from (3R)-3-hydroxytetradecanoyl-[acyl-carrier-protein] and UDP-N-acetyl-alpha-D-glucosamine
Step 2 of 6: UDP-3-O-acyl-N-acetylglucosamine deacetylase (EC 3.5.1.108). Genes: lpxC (RrIowa_0409, B0BWS8)
  a UDP-3-O-[(3R)-3-hydroxyacyl]-N-acetyl-alpha-D-glucosamine + H2O = a UDP-3-O-[(3R)-3-hydroxyacyl]-alpha-D-glucosamine + acetate [RHEA:67816]

Pathway: lipid IV(A) biosynthesis (glycolipid biosynthesis) in Rickettsia rickettsii str. Iowa.
